Organism: Ostreococcus lucimarinus
Source: MapMan bin assignment (Mercator4 X4, Ensembl Plants 39)

Gamma-glutamyl cyclotransferase (1):
- OSTLU_13383 (predicted protein)

Oxoprolinase (1):
OSTLU_12616

MapMan bin: Redox homeostasis > low-molecular-weight scavengers > glutathione metabolism > glutathione degradation
Identifier: 10.3.3.2
Parent bin: Redox homeostasis > low-molecular-weight scavengers > glutathione metabolism
Child terms with annotated genes: Redox homeostasis > low-molecular-weight scavengers > glutathione metabolism > glutathione degradation > gamma-glutamyl cyclotransferase (1); Redox homeostasis > low-molecular-weight scavengers > glutathione metabolism > glutathione degradation > oxoprolinase (1)
